AMP biosynthesis via salvage pathway in Protaetiibacter intestinalis

Class: Purine metabolism. Proteins placed by automatic annotation (unreviewed entries).

Sub-pathway: AMP from ADP
Step 1 of 1: adenylate kinase (EC 2.7.4.3). Genes: adk (D7I47_04230, A0A387B208), adk (D7I47_07175, A0A387BA90)
  AMP + ATP = 2 ADP [RHEA:12973]

Sub-pathway: AMP from adenine
Step 1 of 1: adenine phosphoribosyltransferase (EC 2.4.2.7). Genes: apt (D7I47_14345, A0A387B6D3)
  AMP + diphosphate = 5-phospho-alpha-D-ribose 1-diphosphate + adenine [RHEA:16609]
